One subsystem of Chlorella_variabilis_iAJ526 (ankueken/Upstream_Algorithm), a genome-scale metabolic model of Chlorella variabilis: 8 reactions and 5 genes.

1. ATP:D_mannose 6_phosphotransferase
   ATP + D-Mannose -> ADP + D-Mannose 6-phosphate + H+  (cytosol)

2. D_mannose_6_phosphate aldose_ketose_isomerase, EC 5.3.1.8
   D-Mannose 6-phosphate <-> beta D Fructose 6 phosphate  (cytosol)
   Genes: CHLNCDRAFT_139231

3. ATP:D_fructose_6_phosphate 2_phosphotransferase, EC 2.7.1.105
   ATP + beta D Fructose 6 phosphate -> ADP + D-Fructose 2,6-bisphosphate + H+  (cytosol)

4. D_Fructose_26_bisphosphate 2_phosphohydrolase, EC 3.1.3.46
   D-Fructose 2,6-bisphosphate + H2O -> beta D Fructose 6 phosphate + Phosphate  (cytosol)
   Genes: CHLNCDRAFT_134300

5. D_Mannose 6_phosphate 16_phosphomutase
   D-Mannose 6-phosphate <-> D-mannose 1-phosphate  (cytosol)

6. GTP:alpha_D_mannose_1_phosphate guanylyltransferase
   GTP + D-mannose 1-phosphate + H+ -> PPi + GDP-mannose  (cytosol)

7. D_Fructose 1_phosphate D_glyceraldehyde_3_phosphate_lyase, EC 4.1.2.13
   D-fructose 1-phosphate <-> Glycerone phosphate + D Glyceraldehyde  (chloroplast)
   Genes: (CHLNCDRAFT_37179) or (CHLNCDRAFT_48836) or (CHLNCDRAFT_59826)

8. D_mannose aldose_ketose_isomerase
   D-Mannose <-> D Fructose  (chloroplast)

Subsystem: Fructose and mannose metabolism